Organism: Cucumis sativus
Source: MapMan bin assignment (MapMan store resource 536)

Genes assigned to this bin (5):
csav3_ung115960, csav3_1g000390, csav3_4g037680, csav3_4g028080, csav3_7g023480

MapMan bin: Chromatin organisation > nucleosome remodeling > SWI/SNF chromatin remodeling complexes > core modules > component SWI3
Identifier: 12.4.1.1.2
Parent bin: Chromatin organisation > nucleosome remodeling > SWI/SNF chromatin remodeling complexes > core modules
